Organism: Pisum sativum
Source: MapMan bin assignment (PLAZA 5.0)

Methionyl-tRNA formyltransferase (1):
Psat1g052240

Factor (1):
Psat4g172920

Factor (2):
Psat1g009920, Psat2g083720

Factor (2):
Psat6g232320, Psat7g006440

MapMan bin: Protein biosynthesis > organelle machinery > translation initiation
Identifier: 17.7.3
Parent bin: Protein biosynthesis > organelle machinery
Child terms with annotated genes: Protein biosynthesis > organelle machinery > translation initiation > methionyl-tRNA formyltransferase (1); Protein biosynthesis > organelle machinery > translation initiation > initiation factor (IF-1) (1); Protein biosynthesis > organelle machinery > translation initiation > initiation factor (IF-2) (2); Protein biosynthesis > organelle machinery > translation initiation > initiation factor (IF-3) (2)
